Organism: Ligilactobacillus saerimneri 30a. Proteins placed by automatic annotation (unreviewed entries).

Member: tRNA (guanine(46)-N(7))-methyltransferase (EC 2.1.1.33). Genes: trmB (D271_07005, M5J6H0)
  guanosine(46) in tRNA + S-adenosyl-L-methionine = N(7)-methylguanosine(46) in tRNA + S-adenosyl-L-homocysteine [RHEA:42708]

Pathway: N(7)-methylguanine-tRNA biosynthesis (trna modification) in Ligilactobacillus saerimneri 30a.
